# 676737450 targets

Organism: Sisymbrium irio
Source: PlantRegMap
Method: promoter motif matches that lie in conserved elements or pass the FunTFBS conservation filter

Targets with a functional binding site (FunTFBS) (415):
676707856, 676707930, 676708162, 676708234, 676708332, 676708472, 676708804, 676709032, 676709082, 676709772, 676709912, 676709914, 676709918, 676709928, 676709998, 676710000, 676710004, 676711358, 676712386, 676712602, 676712618, 676712620, 676712894, 676712918, 676713044,
676713238, 676713812, 676714166, 676714652, 676714742, 676714872, 676714986, 676715446, 676715448, 676715506, 676715514, 676715538, 676716062, 676716270, 676716540, 676716568, 676716982, 676717806, 676717864, 676717880, 676718310, 676718400, 676718402, 676718874, 676719124,
676719340, 676719344, 676719360, 676720308, 676720532, 676720558, 676720652, 676720662, 676720664, 676720740, 676720756, 676720878, 676720944, 676720980, 676721186, 676721188, 676721200, 676721270, 676721284, 676721556, 676721722, 676722580, 676722668, 676723096, 676723184,
676723426, 676723534, 676723948, 676724208, 676724210, 676724242, 676724578, 676724692, 676725500, 676725546, 676725786, 676725816, 676726044, 676726048, 676726066, 676726112, 676726114, 676726392, 676726684, 676726740, 676726842, 676726926, 676727062, 676727164, 676727174,
676727628, 676727900, 676727904, 676727914, 676727964, 676728212, 676728242, 676728496, 676728618, 676729182, 676729202, 676729670, 676729718, 676729986, 676730048, 676730748, 676730766, 676731044, 676731120, 676731154, 676731234, 676731256, 676731344, 676731540, 676731742,
676732400, 676732592, 676732614, 676732722, 676732798, 676732860, 676733100, 676733280, 676733732, 676733950, 676734046, 676734356, 676734544, 676734582, 676734646, 676734662, 676734782, 676734808, 676734880, 676734896, 676735370, 676735614, 676735620, 676735716, 676735718,
676735774, 676735792, 676736570, 676737228, 676737386, 676737404, 676737878, 676737950, 676738046, 676738150, 676738184, 676738186, 676738188, 676738286, 676738300, 676739372, 676739438, 676739700, 676739708, 676740062, 676740078, 676740086, 676740180, 676740280, 676740282,
676740284, 676740460, 676740612, 676741236, 676741458, 676741652, 676742190, 676742310, 676742516, 676742556, 676742882, 676743022, 676743036, 676743302, 676743440, 676743550, 676743890, 676743900, 676743958, 676744378, 676744666, 676745378, 676745666, 676745720, 676745790,
676745936, 676745956, 676745972, 676746162, 676747202, 676747692, 676747742, 676747810, 676748036, 676748252, 676748424, 676748460, 676748534, 676748998, 676749126, 676749148, 676749862, 676750044, 676750150, 676750152, 676750318, 676750648, 676750670, 676751386, 676751530,
676751534, 676751548, 676751656, 676751812, 676752002, 676752020, 676752064, 676752082, 676752154, 676752208, 676752320, 676752650, 676752928, 676752936, 676752978, 676753294, 676753306, 676753374, 676753376, 676753388, 676753444, 676753532, 676753602, 676753790, 676754350,
676754354, 676754378, 676754538, 676754604, 676754788, 676754886, 676754992, 676755098, 676755212, 676755362, 676755406, 676755698, 676755710, 676755782, 676755802, 676756238, 676756510, 676756678, 676756692, 676756862, 676756882, 676756898, 676757360, 676757464, 676757480,
676757846, 676758028, 676758398, 676758496, 676758520, 676758676, 676758852, 676759168, 676759436, 676759714, 676759798, 676760358, 676760360, 676760656, 676760658, 676760680, 676760828, 676760886, 676761426, 676761430, 676761618, 676762318, 676762428, 676762612, 676762658,
676763018, 676763706, 676763724, 676764238, 676764386, 676764556, 676764658, 676764914, 676764926, 676764948, 676764962, 676765022, 676765180, 676765434, 676765436, 676765482, 676765764, 676765954, 676766186, 676766298, 676766352, 676766420, 676766736, 676767212, 676767832,
676767864, 676768434, 676768946, 676769056, 676770306, 676770512, 676772066, 676772240, 676772316, 676772778, 676773104, 676773482, 676773504, 676774486, 676774672, 676774866, 676775288, 676775290, 676776798, 676776872, 676777136, 676777146, 676777390, 676777558, 676778076,
676778864, 676779124, 676779146, 676779148, 676779198, 676779302, 676779466, 676780018, 676780058, 676780180, 676780182, 676780242, 676780674, 676780962, 676781024, 676781026, 676781040, 676781226, 676781352, 676781712, 676781930, 676782194, 676782410, 676782616, 676783094,
676783140, 676783742, 676784020, 676784406, 676784426, 676784674, 676784716, 676785264, 676785630, 676786122, 676786192, 676786272, 676786608, 676787270, 676787710, 676787856, 676787916, 676788256, 676788258, 676788572, 676789072, 676789206, 676789232, 676789320, 676789350,
676790018, 676790160, 676790440, 676790482, 676790752, 676790940, 676791530, 676791680, 676792890, 676792998, 676793018, 676793652, 676794072, 676794188, 676794220

Targets with a motif in a conserved element (1545):
676721282, 676731054, 676716584, 676743124, 676758380, 676730944, 676749226, 676717698, 676718290, 676721574, 676782206, 676721944, 676750678, 676785670, 676732542, 676714814, 676732988, 676723656, 676755290, 676728260, 676771522, 676764046, 676754526, 676786070, 676725942,
676773192, 676748402, 676735086, 676742390, 676717706, 676730924, 676736604, 676737864, 676786168, 676771996, 676775924, 676779304, 676720794, 676725000, 676718206, 676726678, 676788616, 676765188, 676747088, 676764194, 676752180, 676714644, 676727430, 676751116, 676728738,
676788922, 676718858, 676722186, 676755546, 676742164, 676792418, 676739560, 676753826, 676765862, 676726828, 676740512, 676728476, 676728622, 676740666, 676711178, 676734732, 676721382, 676714502, 676710108, 676721376, 676756746, 676757812, 676729828, 676726198, 676779498,
676757280, 676781684, 676755916, 676739614, 676729064, 676720824, 676727530, 676735032, 676744258, 676789948, 676776162, 676716690, 676734630, 676745918, 676757974, 676747036, 676765088, 676789516, 676769434, 676753290, 676744204, 676771126, 676754790, 676737088, 676760628,
676740096, 676788200, 676716704, 676731048, 676729564, 676720476, 676750642, 676742994, 676788198, 676749084, 676728542, 676713104, 676732404, 676744102, 676747110, 676756440, 676734674, 676730658, 676776608, 676716644, 676757634, 676712900, 676735562, 676714028, 676710734,
676729146, 676744222, 676715466, 676750998, 676720580, 676725940, 676761880, 676732834, 676789096, 676771076, 676726510, 676731376, 676759472, 676793976, 676728460, 676767216, 676711048, 676792586, 676754078, 676724640, 676744052, 676744716, 676773246, 676715968, 676760626,
676753560, 676788438, 676716650, 676789414, 676771068, 676753754, 676777658, 676749816, 676728960, 676710892, 676748292, 676770106, 676734864, 676764984, 676718360, 676786738, 676773216, 676766370, 676720792, 676727028, 676730420, 676756004, 676736104, 676770888, 676746098,
676750636, 676725190, 676760650, 676740568, 676763020, 676787968, 676771516, 676747204, 676755260, 676712662, 676739152, 676785590, 676714668, 676731724, 676713530, 676787882, 676732624, 676742960, 676731174, 676711582, 676729662, 676727166, 676728626, 676714186, 676763924,
676734082, 676779150, 676753712, 676729300, 676732520, 676747192, 676752646, 676780646, 676773038, 676731762, 676724482, 676763058, 676730058, 676712730, 676743768, 676753354, 676745442, 676765166, 676784512, 676780744, 676785542, 676715966, 676771894, 676762592, 676728638,
676752850, 676791062, 676755700, 676744966, 676757294, 676759182, 676766234, 676711994, 676719940, 676727586, 676759308, 676784646, 676752188, 676725844, 676720790, 676710770, 676760560, 676749328, 676717794, 676788388, 676718198, 676709390, 676773194, 676742848, 676758016,
676736932, 676737112, 676781468, 676726126, 676762654, 676754252, 676746218, 676776072, 676708642, 676739746, 676729716, 676765828, 676748480, 676714684, 676785642, 676752380, 676734744, 676738614, 676737394, 676785594, 676746510, 676787920, 676710840, 676732584, 676709688,
676748198, 676742898, 676789934, 676765100, 676734942, 676719608, 676745856, 676771906, 676730444, 676726942, 676752346, 676764966, 676739404, 676777994, 676792990, 676749090, 676772248, 676713306, 676748818, 676751940, 676779334, 676767856, 676717786, 676751472, 676753574,
676714670, 676749216, 676738246, 676737792, 676731426, 676728282, 676780600, 676721854, 676760278, 676780222, 676745852, 676732508, 676751904, 676731168, 676710816, 676772302, 676749108, 676751464, 676753358, 676775988, 676763430, 676724982, 676739302, 676777826, 676747528,
676754536, 676770488, 676725402, 676751560, 676784006, 676785652, 676714970, 676780688, 676765428, 676733662, 676772274, 676733734, 676726206, 676739368, 676790030, 676742794, 676736438, 676710014, 676709410, 676712324, 676729842, 676747432, 676789184, 676727590, 676723482,
676749334, 676717740, 676717058, 676764428, 676773278, 676735788, 676772822, 676721124, 676749116, 676792666, 676789022, 676732352, 676747708, 676773040, 676757672, 676756488, 676780074, 676709602, 676726954, 676721274, 676743144, 676722926, 676735052, 676764048, 676745674,
676789616, 676739660, 676721162, 676744932, 676779470, 676721884, 676753380, 676752004, 676742120, 676755166, 676782244, 676735742, 676740010, 676709306, 676715624, 676711976, 676712734, 676743236, 676728292, 676741608, 676755192, 676762098, 676727250, 676737600, 676781010,
676731172, 676751100, 676789210, 676733498, 676749406, 676744834, 676739356, 676760030, 676758132, 676784150, 676726938, 676758530, 676724622, 676772220, 676776690, 676723628, 676722900, 676739646, 676720932, 676789764, 676763448, 676731138, 676752858, 676718094, 676774220,
676741332, 676733516, 676768072, 676788968, 676747486, 676773256, 676781364, 676720994, 676754250, 676739626, 676794538, 676782374, 676723904, 676751524, 676761424, 676749410, 676723364, 676756690, 676749068, 676783598, 676782464, 676714386, 676714640, 676744408, 676789656,
676741122, 676772216, 676792636, 676792490, 676729098, 676731252, 676756490, 676740558, 676772150, 676757678, 676747736, 676735082, 676787908, 676718022, 676789064, 676789486, 676747958, 676786244, 676731450, 676781446, 676752348, 676767270, 676749490, 676710072, 676779348,
676753082, 676718140, 676739308, 676743316, 676727934, 676752312, 676732102, 676746982, 676756218, 676726838, 676731800, 676740144, 676757126, 676788430, 676710048, 676791046, 676756138, 676787984, 676787780, 676763560, 676741006, 676714826, 676769446, 676717994, 676714700,
676720640, 676723238, 676725508, 676759856, 676762614, 676710074, 676727126, 676764990, 676739440, 676787886, 676716676, 676783444, 676762458, 676739766, 676774792, 676748900, 676776688, 676767980, 676794116, 676771784, 676750746, 676725892, 676749100, 676728624, 676726124,
676708106, 676723526, 676738240, 676754006, 676738604, 676763048, 676759194, 676737564, 676753518, 676716586, 676775110, 676725970, 676709894, 676749732, 676781390, 676751322, 676752510, 676755672, 676785036, 676737794, 676754274, 676721112, 676769396, 676765732, 676746118,
676779310, 676760594, 676748820, 676723544, 676758862, 676758330, 676765360, 676712690, 676752074, 676737674, 676710068, 676731188, 676717862, 676738060, 676764192, 676718176, 676764952, 676725846, 676728170, 676779360, 676734608, 676759854, 676758470, 676757140, 676741442,
676720802, 676792400, 676758506, 676726990, 676771884, 676785686, 676724484, 676778016, 676735908, 676789178, 676755602, 676729178, 676735046, 676762624, 676753710, 676779400, 676732748, 676707854, 676727284, 676726554, 676751986, 676789632, 676709356, 676737092, 676744930,
676740522, 676708530, 676786626, 676743800, 676753318, 676744018, 676785276, 676780988, 676741302, 676769160, 676777676, 676790038, 676789630, 676758886, 676737996, 676749264, 676725896, 676752478, 676778854, 676715414, 676755678, 676779396, 676717814, 676789766, 676728628,
676725514, 676721280, 676730582, 676755264, 676715848, 676773208, 676794454, 676769328, 676754872, 676720696, 676752626, 676764996, 676737316, 676722162, 676710110, 676743104, 676725680, 676744694, 676771492, 676784514, 676761954, 676737330, 676781912, 676762352, 676718248,
676749740, 676730446, 676756352, 676747068, 676783768, 676791644, 676735930, 676764906, 676761510, 676731066, 676731840, 676716344, 676787102, 676717998, 676761956, 676747730, 676757412, 676752318, 676746546, 676717350, 676708444, 676713206, 676765098, 676739722, 676760870,
676759404, 676721086, 676727924, 676740638, 676749278, 676751430, 676721142, 676783148, 676749240, 676786624, 676762460, 676754280, 676743266, 676753630, 676764838, 676784608, 676759724, 676731132, 676737478, 676743808, 676726632, 676762678, 676727626, 676724340, 676723202,
676729044, 676752452, 676719600, 676767284, 676745770, 676753522, 676765046, 676758252, 676733552, 676738042, 676750664, 676746422, 676776080, 676716368, 676743782, 676731298, 676753668, 676767250, 676735710, 676742216, 676713042, 676754386, 676735424, 676737572, 676728468,
676786342, 676725962, 676727532, 676755600, 676760838, 676734518, 676708506, 676761460, 676742976, 676751708, 676724638, 676732312, 676761884, 676765190, 676741770, 676738190, 676729454, 676735626, 676780762, 676716656, 676762692, 676793978, 676792680, 676772364, 676712790,
676726998, 676745028, 676734078, 676718156, 676752666, 676752816, 676760694, 676758234, 676741428, 676725448, 676776922, 676772506, 676755650, 676760366, 676724490, 676728556, 676712768, 676734076, 676732578, 676736606, 676723712, 676734908, 676717708, 676747492, 676710690,
676713912, 676791706, 676753514, 676721594, 676793208, 676729680, 676720832, 676753032, 676781950, 676708448, 676751350, 676739470, 676738482, 676790006, 676735564, 676773258, 676767484, 676765700, 676789946, 676724516, 676743318, 676727080, 676792930, 676722144, 676781216,
676760294, 676740920, 676710806, 676730814, 676781132, 676721416, 676772238, 676788532, 676786322, 676714890, 676772200, 676723746, 676743106, 676782188, 676755950, 676717364, 676727154, 676740186, 676767434, 676711030, 676745974, 676780934, 676749040, 676776120, 676754942,
676755982, 676719806, 676767880, 676708560, 676715912, 676742260, 676788376, 676738572, 676733348, 676759536, 676718930, 676784338, 676708966, 676779398, 676751330, 676721362, 676727232, 676780820, 676730580, 676790024, 676789714, 676729712, 676729418, 676756524, 676766190,
676781124, 676716024, 676782200, 676792420, 676739744, 676721204, 676709846, 676755358, 676766426, 676722206, 676762530, 676726940, 676758332, 676757674, 676752060, 676749230, 676725730, 676762652, 676763222, 676765866, 676780372, 676789920, 676789042, 676783326, 676776280,
676753332, 676711322, 676779222, 676742126, 676775344, 676746770, 676792928, 676730056, 676734848, 676709992, 676757128, 676748538, 676790188, 676780844, 676738600, 676747744, 676760292, 676738050, 676789748, 676735874, 676719598, 676715770, 676744060, 676708964, 676752330,
676758668, 676714680, 676750080, 676789190, 676744376, 676708288, 676724770, 676749310, 676748096, 676718026, 676740444, 676755380, 676774580, 676717874, 676780090, 676775616, 676713826, 676713418, 676726892, 676743278, 676739644, 676794618, 676726054, 676755872, 676770548,
676721936, 676744268, 676792564, 676755216, 676731092, 676752892, 676765128, 676717442, 676785730, 676789110, 676717304, 676749362, 676789136, 676784132, 676727844, 676713172, 676779904, 676759176, 676722924, 676709304, 676743924, 676773168, 676781494, 676767582, 676742772,
676778330, 676791428, 676759448, 676728434, 676794158, 676745754, 676759388, 676732350, 676791614, 676765430, 676735628, 676744890, 676751654, 676789818, 676736634, 676789646, 676776998, 676733162, 676741644, 676775304, 676786836, 676756944, 676710706, 676785674, 676785290,
676732990, 676753292, 676727294, 676794514, 676720468, 676785614, 676782640, 676721228, 676709128, 676761652, 676729542, 676786186, 676765568, 676733710, 676752906, 676754746, 676747230, 676732816, 676766124, 676723302, 676742914, 676735524, 676728590, 676743496, 676749524,
676727354, 676750608, 676746904, 676758752, 676734888, 676766620, 676750618, 676766894, 676759596, 676755888, 676714962, 676723100, 676763676, 676765370, 676757042, 676752360, 676759166, 676746766, 676792632, 676723180, 676714208, 676714174, 676765472, 676761822, 676794040,
676747700, 676714984, 676758468, 676739410, 676731068, 676739682, 676740016, 676781590, 676737138, 676766018, 676709312, 676790012, 676728252, 676761874, 676788236, 676718070, 676773086, 676716948, 676717776, 676721234, 676715404, 676723574, 676723352, 676765122, 676732418,
676788050, 676712728, 676712068, 676718592, 676770690, 676721942, 676743834, 676775910, 676741372, 676735422, 676752456, 676757888, 676712748, 676759484, 676773772, 676724698, 676749176, 676747054, 676732984, 676785148, 676745390, 676733590, 676784378, 676741464, 676791672,
676715702, 676713076, 676716362, 676758314, 676789186, 676723304, 676757428, 676766488, 676729854, 676726826, 676785644, 676784440, 676727270, 676710890, 676759532, 676749298, 676789188, 676752684, 676782428, 676745160, 676789912, 676731028, 676775994, 676753718, 676764118,
676786824, 676740502, 676752472, 676782426, 676780698, 676717810, 676785526, 676723290, 676786484, 676732456, 676780670, 676769366, 676751974, 676726866, 676725818, 676720822, 676739546, 676741656, 676753480, 676765794, 676741388, 676736652, 676758556, 676745190, 676712554,
676742922, 676725358, 676745768, 676723066, 676781042, 676749210, 676757950, 676727144, 676743926, 676760820, 676729610, 676725562, 676753504, 676753314, 676737976, 676746824, 676771736, 676792408, 676743328, 676786614, 676708858, 676745208, 676758368, 676710858, 676715626,
676726384, 676721788, 676743586, 676739198, 676755848, 676792246, 676738164, 676729642, 676788102, 676761000, 676754566, 676739586, 676725510, 676737058, 676749174, 676757388, 676787942, 676713536, 676733158, 676775294, 676752762, 676759564, 676739538, 676725352, 676760872,
676745716, 676788982, 676762930, 676737750, 676788686, 676749104, 676720480, 676724510, 676789726, 676788054, 676758394, 676739572, 676727248, 676731076, 676723384, 676731316, 676751636, 676746678, 676759792, 676719102, 676725330, 676764136, 676756500, 676773102, 676780728,
676745218, 676716926, 676738904, 676739664, 676792580, 676739844, 676719734, 676716224, 676786072, 676761894, 676763046, 676745178, 676789408, 676720578, 676766200, 676732104, 676751504, 676716724, 676723666, 676760632, 676789246, 676782340, 676723706, 676779014, 676760696,
676734922, 676720812, 676782098, 676785926, 676714842, 676758108, 676764934, 676773620, 676724338, 676763042, 676747538, 676752174, 676731052, 676743952, 676766912, 676739730, 676745752, 676744024, 676731134, 676721368, 676789234, 676714370, 676721330, 676719836, 676744044,
676765824, 676774864, 676780060, 676708340, 676755716, 676765710, 676737544, 676765136, 676782226, 676746724, 676773756, 676763044, 676760892, 676776674, 676722128, 676756866, 676742860, 676772362, 676745652, 676739354, 676714282, 676742182, 676743046, 676785232, 676749316,
676751226, 676724150, 676760028, 676725634, 676715186, 676773484, 676790996, 676739448, 676785822, 676789060, 676781430, 676735514, 676718162, 676757036, 676794532, 676748974, 676788158, 676774438, 676751406, 676782624, 676740576, 676747668, 676715474, 676742948, 676786640,
676756122, 676734720, 676790798, 676759516, 676766878, 676783160, 676777990, 676762178, 676782354, 676743268, 676782174, 676753228, 676720464, 676719176, 676754540, 676726986, 676766178, 676743400, 676724624, 676735484, 676737772, 676786740, 676757286, 676759808, 676777696,
676754868, 676727110, 676714666, 676748100, 676782574, 676765908, 676753730, 676717974, 676781474, 676775592, 676792740, 676767252, 676710464, 676743082, 676760364, 676725462, 676709978, 676748930, 676737748, 676739724, 676739916, 676759962, 676781452, 676736882, 676794674,
676780770, 676723650, 676755542, 676716294, 676745750, 676739648, 676751966, 676749252, 676729702, 676725246, 676734604, 676742346, 676715682, 676745418, 676746648, 676793338, 676742956, 676735642, 676752428, 676732544, 676751344, 676720776, 676784720, 676710940, 676786088,
676774366, 676732802, 676759810, 676776244, 676756390, 676725958, 676751882, 676731328, 676778038, 676794516, 676725618, 676784706, 676717138, 676779894, 676788948, 676729204, 676742896, 676744602, 676727244, 676789874, 676768984, 676765130, 676755450, 676722088, 676780498,
676754248, 676765008, 676786190, 676748118, 676743984, 676766052, 676710684, 676757870, 676737216, 676768016, 676735526, 676735124, 676766466, 676709314, 676743608, 676713648, 676729826, 676788094, 676765020, 676736230, 676765184, 676748532, 676714176, 676725822, 676747070,
676771070, 676737984, 676789512, 676766050, 676749598, 676716904, 676758680, 676729440, 676712732, 676729446, 676772198, 676710112, 676729746, 676786846, 676725902, 676765786, 676715106, 676762358, 676731196, 676756776, 676710654, 676782568, 676761330, 676775912, 676786754,
676731468, 676775056, 676760616, 676725568, 676753572, 676740676, 676735688, 676779598, 676780112, 676793720, 676723018, 676766402, 676735804, 676720748, 676758868, 676740354, 676730458, 676710864, 676784648, 676718600, 676794452, 676779288, 676716628, 676778662, 676765952,
676731254, 676741686, 676748054, 676739374, 676780702, 676776266, 676778134, 676741004, 676765464, 676776242, 676736126, 676708446, 676719724, 676773288, 676759324, 676715544, 676759650, 676750644, 676773048, 676754866, 676773652, 676771834, 676746080, 676760068, 676736916,
676788240, 676724546, 676780734, 676729164, 676746674, 676742988, 676732982, 676708078, 676754458, 676727384, 676761876, 676741010, 676749254, 676751102, 676723458, 676762330, 676730460, 676734570, 676727972, 676728506, 676771644, 676729154, 676766108, 676717450, 676774804,
676755360, 676752316, 676743008, 676765362, 676771574, 676709864, 676714220, 676731818, 676714682, 676732460, 676773132, 676744142, 676746030, 676718878, 676785214, 676748980, 676730442, 676758660, 676752486, 676754760
